# Coenzyme metabolism > FMN/FAD biosynthesis > ribitol kinase

Organism: Ceratophyllum demersum
Source: MapMan bin assignment (PLAZA 5.0)

Genes assigned to this bin (1):
- CDE04G1293

Identifier: 7.10.1
Parent bin: Coenzyme metabolism > FMN/FAD biosynthesis
